Organism: Pandoraea thiooxydans. Proteins placed by automatic annotation (unreviewed entries).

Sub-pathway: L-kynurenine from L-tryptophan
Step 1 of 2: tryptophan 2,3-dioxygenase (EC 1.13.11.11). Genes: kynA (ABW99_20515, A0A0G3EUK9)
  L-tryptophan + O2 = N-formyl-L-kynurenine [RHEA:24536]
Step 2 of 2: arylformamidase (EC 3.5.1.9). Genes: kynB (ABW99_20525, A0A0G3EXI9)
  N-formyl-L-kynurenine + H2O = L-kynurenine + formate + H(+) [RHEA:13009]

Pathway: L-tryptophan degradation via kynurenine pathway (amino-acid degradation) in Pandoraea thiooxydans.
